Organism: Chimaeribacter arupi DSM 115072, genome GCF_030582835.1 (Gammaproteobacteria); 17 of 21 orthologous groups of one pathway present.

- RpsA, Ribosomal protein S1 (COG0539): P0E69_RS13010 (WP_072925799.1, 557 aa)
- RpsB, Ribosomal protein S2 (COG0052): P0E69_RS04270 (WP_072932490.1, 241 aa)
- RpsC, Ribosomal protein S3 (COG0092): P0E69_RS01445 (WP_072933469.1, 233 aa)
- RpsD, Ribosomal protein S4 or related protein (COG0522): P0E69_RS01535 (WP_072933442.1, 206 aa)
- RpsE, Ribosomal protein S5 (COG0098): P0E69_RS01500 (WP_072933453.1, 166 aa)
- RpsF, Ribosomal protein S6 (COG0360): P0E69_RS02445 (WP_072927046.1, 131 aa)
- RpsH, Ribosomal protein S8 (COG0096): P0E69_RS01485 (WP_072933460.1, 130 aa)
- RpsI, Ribosomal protein S9 (COG0103): P0E69_RS17680 (WP_011091939.1, 130 aa)
- RpsJ, Ribosomal protein S10 (COG0051): P0E69_RS01410 (WP_009639175.1, 103 aa)
- RpsL, Ribosomal protein S12 (COG0048): P0E69_RS01310 (WP_072927415.1, 124 aa)
- RpsM, Ribosomal protein S13 (COG0099): P0E69_RS01525 (WP_072933445.1, 118 aa)
- RpsN, Ribosomal protein S14 (COG0199): P0E69_RS01480 (WP_072933461.1, 101 aa)
- RpsO, Ribosomal protein S15P/S13E (COG0184): P0E69_RS02680 (WP_072927115.1, 89 aa)
- RpsP, Ribosomal protein S16 (COG0228): P0E69_RS16080 (WP_072929026.1, 82 aa)
- RpsQ, Ribosomal protein S17 (COG0186): P0E69_RS01460 (WP_072933467.1, 84 aa)
- RpsR, Ribosomal protein S18 (COG0238): P0E69_RS02455 (WP_005974788.1, 75 aa)
- RpsT, Ribosomal protein S20 (COG0268): P0E69_RS17000 (WP_072929074.1, 87 aa)
Not found in this genome: RpsG (COG0049), RpsK (COG0100), RpsS (COG0185), RpsU (COG0828)

Pathway or system: Ribosome 30S subunit.
